Organism: Ruegeria arenilitoris. Proteins placed by automatic annotation (unreviewed entries).

Other members. Genes: pucL (RUA8715_01377, A0A238K1Y0)

Pathway: urate degradation (purine metabolism) in Ruegeria arenilitoris.
